One subsystem of EMBL GEMs Sulfobacillus thermosulfidooxidans DSM 9293, a genome-scale metabolic model of Sulfobacillus thermosulfidooxidans DSM 9293: 25 reactions and 18 genes.
The model file names no subsystems; reactions are grouped by the subsystem or pathway that their identifiers have in BiGG, VMH, KEGG or MetaCyc, so a group may be only a fragment of its pathway.

1. D-alanine-D-alanine dipeptidase, EC 3.4.13.22
   D-Alanyl-D-alanine + H2O => 2 D-Alanine  (cytosol)
   Genes: WP_020374872.1

2. Murein D,D-endopeptidase (murein5px4p) (periplasm)
   H2O + Two disacharide linked murein units, pentapeptide crosslinked tetrapeptide (A2pm->D-ala) (middle of chain) => Two linked disacharide pentapeptide and tetrapeptide murein units (uncrosslinked, middle of chain)  (periplasm)
   Genes: WP_020376300.1 or WP_084661473.1

3. Murein D,D-endopeptidase (murein4px4px4p) (periplasm)
   H2O + Three disacharide linked murein units (tetrapeptide crosslinked tetrapeptide (A2pm->D-ala) & tetrapeptide corsslinked tetrapeptide (A2pm->D-ala)) (middle of chain) => Three disacharide linked murein units (tetrapeptide crosslinked tetrapeptide (A2pm->D-ala), one uncrosslinked tetrapaptide) (middle of chain)  (periplasm)
   Genes: WP_020376300.1 or WP_084661473.1

4. Murein lytic transglycosylase (murein4px4p4p) (periplasm)
   Three disacharide linked murein units (tetrapeptide crosslinked tetrapeptide (A2pm->D-ala), one uncrosslinked tetrapaptide) (middle of chain) => N-Acetyl-D-glucosamine(anhydrous)N-Acetylmuramyl-tetrapeptide + Two disacharide linked murein units, tetrapeptide corsslinked tetrapeptide (A2pm->D-ala) (middle of chain)  (periplasm)
   Genes: WP_020375775.1 or WP_020376398.1 or WP_084660677.1 or WP_084662313.1

5. N-Acetyl-D-glucosamine(anhydrous)N-Acetylmuramyl-tetrapeptide amidase (periplasm)
   N-Acetyl-D-glucosamine(anhydrous)N-Acetylmuramyl-tetrapeptide + H2O => L-alanine-D-glutamate-meso-2,6-diaminoheptanedioate-D-alanine + N-Acetyl-D-glucosamine(anhydrous)N-Acetylmuramic acid  (periplasm)
   Genes: WP_028962734.1

6. Tetrapeptide (LalaDgluMdapDala) transport via ABC system (periplasm)
   ATP [cytosol] + H2O [cytosol] + L-alanine-D-glutamate-meso-2,6-diaminoheptanedioate-D-alanine [periplasm] => L-alanine-D-glutamate-meso-2,6-diaminoheptanedioate-D-alanine [cytosol] + ADP [cytosol] + H+ [cytosol] + Phosphate [cytosol]
   Genes: (WP_020373113.1 and WP_020373910.1 and WP_020374411.1 and WP_028962515.1 and WP_084661368.1) or (WP_020373649.1 and WP_020373910.1 and WP_020374411.1 and WP_028962515.1 and WP_084661368.1) or (WP_020373649.1 and WP_020373910.1 and WP_028962515.1 and WP_084661084.1 and WP_084661368.1)

7. Tetrapeptide L,D-carboxypeptidase
   L-alanine-D-glutamate-meso-2,6-diaminoheptanedioate-D-alanine + H2O => L-alanine-D-glutamate-meso-2,6-diaminoheptanedioate + D-Alanine  (cytosol)
   Genes: WP_084661616.1

8. UDP-N-acetylmuramate:L-alanyl-gamma-D-glutamyl-meso-diaminopimelate ligase
   L-alanine-D-glutamate-meso-2,6-diaminoheptanedioate + ATP + UDP-N-acetylmuramate => ADP + H+ + Phosphate + UDP-N-acetylmuramoyl-L-alanyl-D-gamma-glutamyl-meso-2,6-diaminopimelate  (cytosol)

9. GlcNAc-anhMurNAc tetrapeptide transport in via proton symport (periplasm)
   N-Acetyl-D-glucosamine(anhydrous)N-Acetylmuramyl-tetrapeptide [periplasm] + H+ [periplasm] => N-Acetyl-D-glucosamine(anhydrous)N-Acetylmuramyl-tetrapeptide [cytosol] + H+ [cytosol]

10. N-Acetyl-D-glucosamine(anhydrous)N-Acetylmuramyl-tetrapeptide L,D-carboxypeptidase
   N-Acetyl-D-glucosamine(anhydrous)N-Acetylmuramyl-tetrapeptide + H2O => D-Alanine + N-Acetyl-D-glucosamine(anhydrous)N-Acetylmuramyl-tripeptide  (cytosol)
   Genes: WP_084661616.1

11. N-Acetyl-D-glucosamine(anhydrous)N-Acetylmuramyl-tripeptide amidase
   N-Acetyl-D-glucosamine(anhydrous)N-Acetylmuramyl-tripeptide + H2O => L-alanine-D-glutamate-meso-2,6-diaminoheptanedioate + N-Acetyl-D-glucosamine(anhydrous)N-Acetylmuramic acid  (cytosol)
   Genes: WP_028962734.1

12. N-Acetyl-D-glucosamine(anhydrous)N-Acetylmuramyl beta -1,4-N-acetylglucosaminidase
   N-Acetyl-D-glucosamine(anhydrous)N-Acetylmuramic acid + H2O => N-Acetyl-D-glucosamine + 1,6-anhydrous-N-Acetylmuramate  (cytosol)

13. N-acetylglucosamine kinase, EC 2.7.1.59
   N-Acetyl-D-glucosamine + ATP => N-Acetyl-D-glucosamine 6-phosphate + ADP + H+  (cytosol)

14. 1,6-anhydrous-N-Acetylmuramate kinase
   1,6-anhydrous-N-Acetylmuramate + ATP + H2O => N-acetylmuramate 6-phosphate + ADP + H+  (cytosol)
   Genes: WP_084661345.1

15. N-Acetyl-D-glucosamine(anhydrous)N-Acetylmuramyl-tetrapeptide beta -1,4-N-acetylglucosaminidase
   N-Acetyl-D-glucosamine(anhydrous)N-Acetylmuramyl-tetrapeptide + H2O => N-Acetyl-D-glucosamine + 1,6-anhydrous-N-Acetylmuramyl-tetrapeptide  (cytosol)

16. Anhydrous-N-Acetylmuramyl-tetrapeptide amidase
   1,6-anhydrous-N-Acetylmuramyl-tetrapeptide + H2O => L-alanine-D-glutamate-meso-2,6-diaminoheptanedioate-D-alanine + 1,6-anhydrous-N-Acetylmuramate  (cytosol)
   Genes: WP_028962734.1

17. Anhydrous-N-Acetylmuramyl-tetrapeptide L,D-carboxypeptidase
   1,6-anhydrous-N-Acetylmuramyl-tetrapeptide + H2O => D-Alanine + 1,6-anhydrous-N-Acetylmuramyl-tripeptide  (cytosol)
   Genes: WP_084661616.1

18. Anhydrous-N-Acetylmuramyl-tripeptide amidase
   1,6-anhydrous-N-Acetylmuramyl-tripeptide + H2O => L-alanine-D-glutamate-meso-2,6-diaminoheptanedioate + 1,6-anhydrous-N-Acetylmuramate  (cytosol)
   Genes: WP_028962734.1

19. Murein D,D-endopeptidase (murein4px4p) (periplasm)
   H2O + Two disacharide linked murein units, tetrapeptide corsslinked tetrapeptide (A2pm->D-ala) (middle of chain) => Two linked disacharide tetrapeptide murein units (uncrosslinked, middle of chain)  (periplasm)
   Genes: WP_020376300.1 or WP_084661473.1

20. Murein lytic transglycosylase (murein4p4p) (periplasm)
   Two linked disacharide tetrapeptide murein units (uncrosslinked, middle of chain) => 2 N-Acetyl-D-glucosamine(anhydrous)N-Acetylmuramyl-tetrapeptide  (periplasm)
   Genes: WP_020375775.1 or WP_020376398.1 or WP_084660677.1 or WP_084662313.1

21. Murein L,D-endopeptidase (murein5px3p) (periplasm)
   H2O + Two disacharide linked murein units, pentapeptide corsslinked tripeptide (A2pm->A2pm) (middle of chain) => Two linked disacharide pentapeptide and tripeptide murein units (uncrosslinked, middle of chain)  (periplasm)

22. Murein lytic transglycosylase (murein4p3p) (periplasm)
   Two linked disacharide tetrapeptide and tripeptide murein units (uncrosslinked, middle of chain) => N-Acetyl-D-glucosamine(anhydrous)N-Acetylmuramyl-tripeptide + N-Acetyl-D-glucosamine(anhydrous)N-Acetylmuramyl-tetrapeptide  (periplasm)
   Genes: WP_020375775.1 or WP_020376398.1 or WP_084660677.1 or WP_084662313.1

23. N-Acetyl-D-glucosamine(anhydrous)N-Acetylmuramyl-tripeptide amidase (periplasm)
   N-Acetyl-D-glucosamine(anhydrous)N-Acetylmuramyl-tripeptide + H2O => L-alanine-D-glutamate-meso-2,6-diaminoheptanedioate + N-Acetyl-D-glucosamine(anhydrous)N-Acetylmuramic acid  (periplasm)
   Genes: WP_028962734.1

24. Tripeptide (LalaDgluMdap) transport via ABC system (periplasm)
   ATP [cytosol] + H2O [cytosol] + L-alanine-D-glutamate-meso-2,6-diaminoheptanedioate [periplasm] => L-alanine-D-glutamate-meso-2,6-diaminoheptanedioate [cytosol] + ADP [cytosol] + H+ [cytosol] + Phosphate [cytosol]
   Genes: (WP_020373111.1 and WP_020373113.1 and WP_020373910.1 and WP_028962515.1 and WP_084661368.1) or (WP_020373111.1 and WP_020373649.1 and WP_020373910.1 and WP_028962515.1 and WP_084661368.1)

25. Murein lytic transglycosylase (murein3p3p) (periplasm)
   Two linked disacharide tripeptide murein units (uncrosslinked, middle of chain) => 2 N-Acetyl-D-glucosamine(anhydrous)N-Acetylmuramyl-tripeptide  (periplasm)
   Genes: WP_020375775.1 or WP_020376398.1 or WP_084660677.1 or WP_084662313.1

Genes: WP_020373111.1, WP_020373113.1, WP_020373910.1, WP_028962515.1, WP_084661368.1, WP_020373649.1, WP_084661616.1, WP_020374411.1, WP_084661084.1, WP_028962734.1, WP_020374872.1, WP_084661345.1, WP_020376300.1, WP_084661473.1, WP_020375775.1, WP_020376398.1, WP_084660677.1, WP_084662313.1

Subsystem: Murein Recycling